AGORA2 Bacillus pseudomycoides 219298: Fatty acid oxidation
Organism: Bacillus pseudomycoides 219298
9 reactions and 14 genes.

1. acetyl-CoA C-acyltransferase (butanoyl-CoA) (r), EC 2.3.1.16
   Acetyl-CoA + Butanoyl-CoA ⇌ 3-Oxohexanoyl-CoA + CoA  (cytosol)
   Genes: Bacillus_pseudomycoides_219298__.RAST.CDS.2531 or (Bacillus_pseudomycoides_219298__.RAST.CDS.2176 or Bacillus_pseudomycoides_219298__.RAST.CDS.644 or Bacillus_pseudomycoides_219298__.RAST.CDS.1186 or Bacillus_pseudomycoides_219298__.RAST.CDS.1868) or (Bacillus_pseudomycoides_219298__.RAST.CDS.1186 or Bacillus_pseudomycoides_219298__.RAST.CDS.1868 or Bacillus_pseudomycoides_219298__.RAST.CDS.2176 or Bacillus_pseudomycoides_219298__.RAST.CDS.644)
   MetaNetX MNXR343

2. acetyl-CoA C-acyltransferase (hexanoyl-CoA) (r), EC 2.3.1.16
   Acetyl-CoA + Hexanoyl-CoA (n-C6:0CoA) ⇌ 3-Oxooctanoyl-CoA + CoA  (cytosol)
   Genes: Bacillus_pseudomycoides_219298__.RAST.CDS.2531 or (Bacillus_pseudomycoides_219298__.RAST.CDS.644 or Bacillus_pseudomycoides_219298__.RAST.CDS.2176 or Bacillus_pseudomycoides_219298__.RAST.CDS.1868 or Bacillus_pseudomycoides_219298__.RAST.CDS.1186)
   MetaNetX MNXR344

3. acetyl-CoA C-acyltransferase (octanoyl-CoA) (r), EC 2.3.1.16
   Acetyl-CoA + Octanoyl-CoA (n-C8:0CoA) ⇌ 3-Oxodecanoyl-CoA + CoA  (cytosol)
   Genes: Bacillus_pseudomycoides_219298__.RAST.CDS.2531 or (Bacillus_pseudomycoides_219298__.RAST.CDS.644 or Bacillus_pseudomycoides_219298__.RAST.CDS.2176 or Bacillus_pseudomycoides_219298__.RAST.CDS.1868 or Bacillus_pseudomycoides_219298__.RAST.CDS.1186)
   MetaNetX MNXR345

4. acetyl-CoA C-acyltransferase (decanoyl-CoA) (r), EC 2.3.1.16
   Acetyl-CoA + Decanoyl-CoA (n-C10:0CoA) ⇌ 3-Oxododecanoyl-CoA + CoA  (cytosol)
   Genes: Bacillus_pseudomycoides_219298__.RAST.CDS.2531 or (Bacillus_pseudomycoides_219298__.RAST.CDS.2176 or Bacillus_pseudomycoides_219298__.RAST.CDS.644 or Bacillus_pseudomycoides_219298__.RAST.CDS.1186 or Bacillus_pseudomycoides_219298__.RAST.CDS.1868)
   MetaNetX MNXR346

5. acetyl-CoA C-acyltransferase (dodecanoyl-CoA) (r), EC 2.3.1.16
   Acetyl-CoA + Dodecanoyl-CoA (n-C12:0CoA) ⇌ 3-Oxotetradecanoyl-CoA + CoA  (cytosol)
   Genes: Bacillus_pseudomycoides_219298__.RAST.CDS.2531 or (Bacillus_pseudomycoides_219298__.RAST.CDS.2176 or Bacillus_pseudomycoides_219298__.RAST.CDS.644 or Bacillus_pseudomycoides_219298__.RAST.CDS.1186 or Bacillus_pseudomycoides_219298__.RAST.CDS.1868)
   MetaNetX MNXR347

6. acetyl-CoA C-acyltransferase (tetradecanoyl-CoA) (r), EC 2.3.1.16
   Acetyl-CoA + Tetradecanoyl-CoA (n-C14:0CoA) ⇌ 3-oxopalmitoyl-CoA(4-) + CoA  (cytosol)
   Genes: Bacillus_pseudomycoides_219298__.RAST.CDS.2531 or (Bacillus_pseudomycoides_219298__.RAST.CDS.1186 or Bacillus_pseudomycoides_219298__.RAST.CDS.1868 or Bacillus_pseudomycoides_219298__.RAST.CDS.2176 or Bacillus_pseudomycoides_219298__.RAST.CDS.644)
   MetaNetX MNXR348

7. Acetyl Coenzyme A Carboxylase, EC 6.4.1.2
   Acetyl-CoA + ATP + Bicarbonate → ADP + H+ + Malonyl-CoA + phosphate  (cytosol)
   Genes: Bacillus_pseudomycoides_219298__.RAST.CDS.3120 or Bacillus_pseudomycoides_219298__.RAST.CDS.3190 or Bacillus_pseudomycoides_219298__.RAST.CDS.4054
   Rhea 11311; KEGG R00742; MetaNetX MNXR95219

8. Malonyl Coenzyme A-Acp Transacylase, EC 2.3.1.85
   acyl carrier protein + Malonyl-CoA ⇌ CoA + Malonyl-[acyl-carrier protein]  (cytosol)
   Genes: Bacillus_pseudomycoides_219298__.RAST.CDS.998
   MetaNetX MNXR35619

9. Acetyl Coenzyme A Acp Transacylase, EC 2.3.1.38
   acyl carrier protein + Acetyl-CoA ⇌ Acetyl-ACP + CoA  (cytosol)
   Genes: (Bacillus_pseudomycoides_219298__.RAST.CDS.5837 or Bacillus_pseudomycoides_219298__.RAST.CDS.396 or Bacillus_pseudomycoides_219298__.RAST.CDS.3829) and (Bacillus_pseudomycoides_219298__.RAST.CDS.457 or Bacillus_pseudomycoides_219298__.RAST.CDS.3830)
   MetaNetX MNXR35617